A KEGG organism pathway
Organism: Candidatus Pseudomonas adelgestsugas (Prokaryotes > Bacteria > other Gammaproteobacteria > Pseudomonas)
The steps and any description are KEGG's general ones. This genome's genes are matched to them by orthology.

Reaction sequence 1 (genes listed for only part of it)
1. Formaldehyde => Glycerone. Reaction R01440. No gene is listed for this step.
2. Glycerone => Glycerone phosphate. Reaction R01011. No gene is listed for this step.
3. Glycerone phosphate <=> D-Fructose 1,6-bisphosphate. D-Fructose 1,6-bisphosphate <=> Glycerone phosphate + D-Glyceraldehyde 3-phosphate (R01068, EC 4.1.2.13). Catalysed by fructose-bisphosphate aldolase, class II: fda (C3B55_00104).
4. D-Fructose 1,6-bisphosphate => D-Fructose 6-phosphate. D-Fructose 1,6-bisphosphate + H2O <=> D-Fructose 6-phosphate + Orthophosphate (R00762, EC 3.1.3.11). Catalysed by fructose-1,6-bisphosphatase I: fbp (C3B55_00171).

Further reactions
* Glycine => L-Serine. 5,10-Methylenetetrahydrofolate + Glycine + H2O <=> Tetrahydrofolate + L-Serine (R00945, EC 2.1.2.1). Catalysed by glycine hydroxymethyltransferase: glyA2 (C3B55_00349).
* 2-Phospho-D-glycerate <=> Phosphoenolpyruvate. 2-Phospho-D-glycerate <=> Phosphoenolpyruvate + H2O (R00658, EC 4.2.1.11). Catalysed by enolase 1/2/3: eno (C3B55_00752).
* 3-Phosphonooxypyruvate => O-Phospho-L-serine. O-Phospho-L-serine + 2-Oxoglutarate <=> 3-Phosphonooxypyruvate + L-Glutamate (R04173, EC 2.6.1.52). Catalysed by phosphoserine aminotransferase: serC (C3B55_00697).
* L-Serine => 5,10-Methylenetetrahydromethanopterin. L-Serine + 5,6,7,8-Tetrahydromethanopterin <=> 5,10-Methylenetetrahydromethanopterin + Glycine + H2O (R09099, EC 2.1.2.1). Catalysed by glycine hydroxymethyltransferase: glyA2.
* 2-Phospho-D-glycerate <=> 3-Phospho-D-glycerate (R01518, EC 5.4.2.12). Catalysed by 2,3-bisphosphoglycerate-independent phosphoglycerate mutase: gpmI (C3B55_00164).

Compounds on the reference map, across all species
CO2; Pyruvate; Acetyl-CoA; Acetate; Oxaloacetate; Glycine; Glyoxylate; Formate; L-Serine; Formaldehyde; Phosphoenolpyruvate; L-Tyrosine; D-Fructose 6-phosphate; Tetrahydrofolate; Glycerone phosphate; D-Glyceraldehyde 3-phosphate; Methanol; 5,10-Methylenetetrahydrofolate; (S)-Malate; Hydroxypyruvate; Glycerone; 3-Phospho-D-glycerate; D-Ribulose 5-phosphate; Methylamine; Acetyl phosphate; D-Xylulose 5-phosphate; CO; D-Glycerate; 2-Oxoadipate; D-Fructose 1,6-bisphosphate; Tyramine; Dimethylamine; Trimethylamine; Sulfoacetaldehyde; 2-Phospho-D-glycerate; Methanofuran; Coenzyme F420; Formylmethanofuran; O-Phospho-L-serine; S-Formylglutathione; N-Methyl-L-glutamate; Reduced coenzyme F420; Trimethylamine N-oxide; 5,6,7,8-Tetrahydromethanopterin; 5-Formyl-5,6,7,8-tetrahydromethanopterin; Methane; 3-Phosphonooxypyruvate; Coenzyme M; 2-(Methylthio)ethanesulfonate; 5,10-Methenyltetrahydromethanopterin; L-Malyl-CoA; 5,10-Methylenetetrahydromethanopterin; 5-Methyl-5,6,7,8-tetrahydromethanopterin; Coenzyme B; 5-Amino-6-(1-D-ribitylamino)uracil; Coenzyme M 7-mercaptoheptanoylthreonine-phosphate heterodisulfide; 3-Sulfopyruvate; D-arabino-Hex-3-ulose 6-phosphate; (2R)-O-Phospho-3-sulfolactate; (2R)-3-Sulfolactate; S-(Hydroxymethyl)glutathione; (R)-(Homo)2-citrate; 2-Oxopimelate; 2-Oxosuberate; 7-Oxoheptanoic acid; 7-Mercaptoheptanoic acid; 7-Mercaptoheptanoylthreonine; (-)-threo-Iso(homo)2-citrate; (R)-(Homo)3-citrate; (-)-threo-Iso(homo)3-citrate; 5-Methyl-H4SPT; Tetrahydrosarcinapterin; Coenzyme F420-3; Coenzyme F420-1; Coenzyme F420-0; 7,8-Didemethyl-8-hydroxy-5-deazariboflavin; (2S)-Lactyl-2-diphospho-5'-guanosine; (2S)-2-Phospholactate; cis-(Homo)2-aconitate; cis-(Homo)3-aconitate; gamma-Glutamyltyramine; (5-Formylfuran-3-yl)methyl phosphate; [5-(Aminomethyl)furan-3-yl]methyl phosphate; [5-(Aminomethyl)furan-3-yl]methyl diphosphate; (4-{4-[2-(gamma-L-Glutamylamino)ethyl]phenoxymethyl}furan-2-yl)methanamine; 5-Amino-5-(4-hydroxybenzyl)-6-(D-ribitylimino)-5,6-dihydrouracil; Dehydro coenzyme F420-0; Enolpyruvoyl-2-diphospho-5'-guanosine

Name of this pathway: Methane metabolism - Candidatus Pseudomonas adelgestsugas
KEGG pathway pade00680
Class: Metabolism > Energy metabolism

Methane is metabolized principally by methanotrophs and methanogens in the global carbon cycle. Methanotrophs consume methane as the only source of carbon, while methanogens produce methane as a metabolic byproduct. Methylotrophs, which are microorganisms that can obtain energy for growth by oxidizing one-carbon compounds, such as methanol and methane, are situated between methanotrophs and methanogens. Methanogens can obtain energy for growth by converting a limited number of substrates to methane under anaerobic conditions. Three types of methanogenic pathways are known: CO2 to methane, methanol to methane, and acetate to methane. Methanogens use 2-mercaptoethanesulfonate (CoM; coenzyme M) as the terminal methyl carrier in methanogenesis and have four enzymes for CoM biosynthesis. Coenzyme B-Coenzyme M heterodisulfide reductase (Hdr), requiring for the final reaction steps of methanogenic pathway, is divided into two types: cytoplasmic HdrABC in most methanogens and membrane-bound HdrED in Methanosarcina species. In methanotrophs and methyltrophs methane is oxidized to form formaldehyde, which is at the diverging point for further oxidation to CO2 for energy source and assimilation for biosynthesis. There are three pathways that convert formaldehyde to C2 or C3 compounds: serine pathway, ribulose monophosphate pathway, and xylulose monophosphate pathway. The first two pathways are found in prokaryotes and the third is found in yeast. As a special case of methylotrophs, various amines can be used as carbon sources in trimethylamine metabolism.

Related pathways
* Glycolysis / Gluconeogenesis; Pentose phosphate pathway; Glycine, serine and threonine metabolism; Lysine biosynthesis; Glyoxylate and dicarboxylate metabolism; Riboflavin metabolism; Folate biosynthesis; Nitrogen metabolism; Sulfur metabolism
